AMP biosynthesis via salvage pathway in Enterococcus rivorum

Class: Purine metabolism. Proteins placed by automatic annotation (unreviewed entries).

Sub-pathway: AMP from ADP
Step 1 of 1: adenylate kinase (EC 2.7.4.3). Genes: adk (BCR26_00865, A0A1E5L1Y2)
  AMP + ATP = 2 ADP [RHEA:12973]

Sub-pathway: AMP from adenine
Step 1 of 1: adenine phosphoribosyltransferase (EC 2.4.2.7). Genes: apt (BCR26_06105, A0A1E5KT91)
  AMP + diphosphate = 5-phospho-alpha-D-ribose 1-diphosphate + adenine [RHEA:16609]
